Organism: Sinobaca qinghaiensis. Proteins placed by automatic annotation (unreviewed entries).

Sub-pathway: acetyl-CoA from acetate
Step 1 of 2: acetate kinase (EC 2.7.2.1). Genes: ackA (ATL39_1463, A0A419V721)
  acetate + ATP = acetyl phosphate + ADP [RHEA:11352]

Pathway: acetyl-CoA biosynthesis (metabolic intermediate biosynthesis) in Sinobaca qinghaiensis.
